# Pantothenate and CoA biosynthesis - Ruania suaedae
KEGG pathway rsua00770
Organism: Ruania suaedae (Prokaryotes > Bacteria > Actinomycetota > Ruania)
The steps and any description are KEGG's general ones. This genome's genes are matched to them by orthology.
Class: Metabolism > Metabolism of cofactors and vitamins

Pantothenate biosynthesis, valine/L-aspartate => pantothenate (module M00119, complete in this genome)
(1) L-Valine <=> 3-Methyl-2-oxobutanoic acid. L-Valine + 2-Oxoglutarate <=> 3-Methyl-2-oxobutanoic acid + L-Glutamate (R01214, EC 2.6.1.42). Catalysed by branched-chain amino acid aminotransferase: LQF12_11025, LQF12_11030.
(2) 3-Methyl-2-oxobutanoic acid => 2-Dehydropantoate. 5,10-Methylenetetrahydrofolate + 3-Methyl-2-oxobutanoic acid + H2O <=> Tetrahydrofolate + 2-Dehydropantoate (R01226, EC 2.1.2.11). Catalysed by 3-methyl-2-oxobutanoate hydroxymethyltransferase: panB (LQF12_09035).
(3) 2-Dehydropantoate <=> (R)-Pantoate. (R)-Pantoate + NADP+ <=> 2-Dehydropantoate + NADPH + H+ (R02472, EC 1.1.1.169). Catalysed by 2-dehydropantoate 2-reductase: LQF12_13635.
(4) New starting compound: L-Aspartate => beta-Alanine. L-Aspartate <=> beta-Alanine + CO2 (R00489, EC 4.1.1.11). Catalysed by aspartate 1-decarboxylase: LQF12_02550.
(5) (R)-Pantoate + beta-Alanine => Pantothenate. ATP + (R)-Pantoate + beta-Alanine <=> AMP + Diphosphate + Pantothenate (R02473, EC 6.3.2.1). Catalysed by pantoate--beta-alanine ligase: panC (LQF12_02545).

Coenzyme A biosynthesis, pantothenate => CoA (module M00120, complete in this genome)
(1) Pantothenate => D-4'-Phosphopantothenate. ATP + Pantothenate <=> ADP + D-4'-Phosphopantothenate (R03018, EC 2.7.1.33). Catalysed by type I pantothenate kinase: coaA (LQF12_12815).
(2) D-4'-Phosphopantothenate => (R)-4'-Phosphopantothenoyl-L-cysteine. CTP + D-4'-Phosphopantothenate + L-Cysteine <=> CMP + Diphosphate + (R)-4'-Phosphopantothenoyl-L-cysteine (R04231, EC 6.3.2.5). Catalysed by phosphopantothenoylcysteine decarboxylase / phosphopantothenate---cysteine ligase: coaBC (LQF12_08275).
(3) (R)-4'-Phosphopantothenoyl-L-cysteine => Pantetheine 4'-phosphate. (R)-4'-Phosphopantothenoyl-L-cysteine <=> Pantetheine 4'-phosphate + CO2 (R03269, EC 4.1.1.36). Catalysed by phosphopantothenoylcysteine decarboxylase / phosphopantothenate---cysteine ligase: coaBC.
(4) Pantetheine 4'-phosphate <=> Dephospho-CoA. ATP + Pantetheine 4'-phosphate <=> Diphosphate + Dephospho-CoA (R03035, EC 2.7.7.3). Catalysed by pantetheine-phosphate adenylyltransferase: coaD (LQF12_10670).
(5) Dephospho-CoA => CoA. ATP + Dephospho-CoA <=> ADP + CoA (R00130, EC 2.7.1.24). Catalysed by dephospho-CoA kinase: coaE (LQF12_07560).

Further reactions
3-Aminopropanal => beta-Alanine. 3-Aminopropanal + NAD+ + H2O <=> beta-Alanine + NADH + H+ (R00904, EC 1.2.1.3). Catalysed by aldehyde dehydrogenase (NAD+): LQF12_04710.
CoA + Apo-[acyl-carrier protein] => Acyl-carrier protein + Adenosine 3',5'-bisphosphate. CoA + Apo-[acyl-carrier protein] <=> Adenosine 3',5'-bisphosphate + Acyl-carrier protein (R01625, EC 2.7.8.7). Catalysed by holo-[acyl-carrier protein] synthase: LQF12_12805, acpS (LQF12_12940).
Pyruvate => (S)-2-Acetolactate. (S)-2-Acetolactate + CO2 <=> 2 Pyruvate (R00226, EC 2.2.1.6). Catalysed by acetolactate synthase I/II/III large subunit: LQF12_11065; acetolactate synthase I/III small subunit: ilvN (LQF12_11060).
(S)-2-Acetolactate => (R)-2,3-Dihydroxy-3-methylbutanoate. (R)-2,3-Dihydroxy-3-methylbutanoate + NADP+ <=> (S)-2-Acetolactate + NADPH + H+ (R04439, EC 1.1.1.86). Catalysed by ketol-acid reductoisomerase: ilvC (LQF12_11055).
(R)-2,3-Dihydroxy-3-methylbutanoate => 3-Methyl-2-oxobutanoic acid. (R)-2,3-Dihydroxy-3-methylbutanoate <=> 3-Methyl-2-oxobutanoic acid + H2O (R04441, EC 4.2.1.9). Catalysed by dihydroxy-acid dehydratase: ilvD (LQF12_11085), ilvD (LQF12_11090).
Pantetheine => Pantetheine 4'-phosphate. ATP + Pantetheine <=> ADP + Pantetheine 4'-phosphate (R02971, EC 2.7.1.33). Catalysed by type I pantothenate kinase: coaA.
N-((R)-Pantothenoyl)-L-cysteine => (R)-4'-Phosphopantothenoyl-L-cysteine. ATP + N-((R)-Pantothenoyl)-L-cysteine <=> ADP + (R)-4'-Phosphopantothenoyl-L-cysteine (R04391, EC 2.7.1.33). Catalysed by type I pantothenate kinase: coaA.

Compounds on the reference map, across all species
CoA; Pyruvate; L-Aspartate; Adenosine 3',5'-bisphosphate; L-Cysteine; beta-Alanine; Uracil; 3-Methyl-2-oxobutanoic acid; L-Valine; Acyl-carrier protein; 5,6-Dihydrouracil; (R)-Pantoate; Spermine; Pantetheine; Pantothenate; Dephospho-CoA; 2-Dehydropantoate; (R)-4-Dehydropantoate; (R)-3,3-Dimethylmalate; Pantetheine 4'-phosphate; 3-Ureidopropionate; D-4'-Phosphopantothenate; Apo-[acyl-carrier protein]; N-((R)-Pantothenoyl)-L-cysteine; (R)-2,3-Dihydroxy-3-methylbutanoate; (R)-4'-Phosphopantothenoyl-L-cysteine; 3-Aminopropanal; Pantothenol; (S)-2-Acetolactate; (R)-4-Phosphopantoate

Modules complete in this genome
Valine/isoleucine biosynthesis, pyruvate => valine / 2-oxobutanoate => isoleucine (M00019)
Pantothenate biosynthesis, valine/L-aspartate => pantothenate (M00119)
Coenzyme A biosynthesis, pantothenate => CoA (M00120)

Related pathways
Glycolysis / Gluconeogenesis; Pyrimidine metabolism; Alanine, aspartate and glutamate metabolism; Cysteine and methionine metabolism; Arginine and proline metabolism; beta-Alanine metabolism; Propanoate metabolism
